# Protein biosynthesis > aminoacyl-tRNA synthetase activities > valine-tRNA ligase

Organism: Zoysia japonica ssp. nagirizaki
Source: MapMan bin assignment (PLAZA 5.0)

Genes assigned to this bin (3):
- Zjn_sc00041.1.g02360.1.am.mkhc
- Zjn_sc00005.1.g06070.1.am.mkhc
- Zjn_sc00092.1.g01770.1.am.mkhc

Identifier: 17.2.22
Parent bin: Protein biosynthesis > aminoacyl-tRNA synthetase activities
